Isopentenyl diphosphate biosynthesis via DXP pathway in Rhodovastum atsumiense

Class: Isoprenoid biosynthesis. Proteins placed by automatic annotation (unreviewed entries).

Sub-pathway: isopentenyl diphosphate from 1-deoxy-D-xylulose 5-phosphate
Step 1 of 6: 1-deoxy-D-xylulose-5-phosphate reductoisomerase (EC 1.1.1.267). Genes: dxr (F1189_02905, A0A5M6J3H5)
  2-C-methyl-D-erythritol 4-phosphate + NADP(+) = 1-deoxy-D-xylulose 5-phosphate + NADPH + H(+) [RHEA:13717]
Step 3 of 6: 4-(cytidine 5'-diphospho)-2-C-methyl-D-erythritol kinase (EC 2.7.1.148). Genes: ispE (F1189_06655, A0A5M6IYY4)
  4-CDP-2-C-methyl-D-erythritol + ATP = 4-CDP-2-C-methyl-D-erythritol 2-phosphate + ADP + H(+) [RHEA:18437]
Step 4 of 6: 2-C-methyl-D-erythritol 2,4-cyclodiphosphate synthase (EC 4.6.1.12); 2-C-methyl-D-erythritol 4-phosphate cytidylyltransferase (EC 2.7.7.60). Genes: ispDF (F1189_28880, A0A5M6IJS1)
  4-CDP-2-C-methyl-D-erythritol 2-phosphate = 2-C-methyl-D-erythritol 2,4-cyclic diphosphate + CMP [RHEA:23864]
  2-C-methyl-D-erythritol 4-phosphate + CTP + H(+) = 4-CDP-2-C-methyl-D-erythritol + diphosphate [RHEA:13429]
Step 5 of 6: (E)-4-hydroxy-3-methylbut-2-enyl-diphosphate synthase (flavodoxin) (EC 1.17.7.3). Genes: ispG (F1189_14565, A0A5M6ISR1)
  (2E)-4-hydroxy-3-methylbut-2-enyl diphosphate + oxidized [flavodoxin] + H2O + 2 H(+) = 2-C-methyl-D-erythritol 2,4-cyclic diphosphate + reduced [flavodoxin] [RHEA:43604]
Step 6 of 6: 4-hydroxy-3-methylbut-2-enyl diphosphate reductase (EC 1.17.7.4). Genes: ispH (F1189_30330, A0A5M6IIR1)
  isopentenyl diphosphate + 2 oxidized [2Fe-2S]-[ferredoxin] + H2O = (2E)-4-hydroxy-3-methylbut-2-enyl diphosphate + 2 reduced [2Fe-2S]-[ferredoxin] + 2 H(+) [RHEA:24488]
  dimethylallyl diphosphate + 2 oxidized [2Fe-2S]-[ferredoxin] + H2O = (2E)-4-hydroxy-3-methylbut-2-enyl diphosphate + 2 reduced [2Fe-2S]-[ferredoxin] + 2 H(+) [RHEA:24825]
Step 6 of 6: 4-hydroxy-3-methylbut-2-enyl diphosphate reductase (EC 1.17.7.4). Genes: ispH (F1189_04555, A0A5M6J0Z1)
  dimethylallyl diphosphate + 2 oxidized [2Fe-2S]-[ferredoxin] + H2O = (2E)-4-hydroxy-3-methylbut-2-enyl diphosphate + 2 reduced [2Fe-2S]-[ferredoxin] + 2 H(+) [RHEA:24825]
  isopentenyl diphosphate + 2 oxidized [2Fe-2S]-[ferredoxin] + H2O = (2E)-4-hydroxy-3-methylbut-2-enyl diphosphate + 2 reduced [2Fe-2S]-[ferredoxin] + 2 H(+) [RHEA:24488]
